Methylglyoxal degradation in Gloeocapsopsis dulcis AAB1 = 1H9

Class: Secondary metabolite metabolism. Proteins placed by automatic annotation (unreviewed entries).

Sub-pathway: (R)-lactate from methylglyoxal
Step 2 of 2: hydroxyacylglutathione hydrolase (EC 3.1.2.6). Genes: gloB (BWI75_16205, A0A6N8G0Z3)
  an S-(2-hydroxyacyl)glutathione + H2O = a 2-hydroxy carboxylate + glutathione + H(+) [RHEA:21864]
